Isopentenyl diphosphate biosynthesis via mevalonate pathway in Colletotrichum tofieldiae

Class: Isoprenoid biosynthesis. Proteins placed by automatic annotation (unreviewed entries).

Sub-pathway: isopentenyl diphosphate from (R)-mevalonate
Step 1 of 3: mevalonate kinase (EC 2.7.1.36). Genes: CT0861_07007 (A0A166XNB7)
  (R)-mevalonate + ATP = (R)-5-phosphomevalonate + ADP + H(+) [RHEA:17065]
Step 2 of 3: phosphomevalonate kinase (EC 2.7.4.2). Genes: CT0861_12292 (A0A166N9V4)
  (R)-5-phosphomevalonate + ATP = (R)-5-diphosphomevalonate + ADP [RHEA:16341]
Step 3 of 3: diphosphomevalonate decarboxylase (EC 4.1.1.33). Genes: CT0861_02336 (A0A166W278)
  (R)-5-diphosphomevalonate + ATP = isopentenyl diphosphate + ADP + CO2 + phosphate [RHEA:23732]

Not placed at a step:
Other members. Genes: CT0861_03175 (A0A166RLT6)
